Organism: Dioscorea dumetorum
Source: MapMan bin assignment (PLAZA 5.0)

Genes assigned to this bin (1):
- DDU002G0248

MapMan bin: Nucleotide metabolism > pyrimidines > de novo biosynthesis > dihydroorotate dehydrogenase
Identifier: 6.2.1.4
Parent bin: Nucleotide metabolism > pyrimidines > de novo biosynthesis
